# Lysine biosynthesis - Desulfuromonas sp. DDH964
KEGG pathway deu00300
Organism: Desulfuromonas sp. DDH964 (Prokaryotes > Bacteria > Thermodesulfobacteriota > Desulfuromonas)
Derived from the reference map by orthology, which does not show that the pathway is active here.
Class: Metabolism > Amino acid metabolism

Lysine biosynthesis, DAP aminotransferase pathway, aspartate => lysine (module M00527, complete in this genome)
1) L-Aspartate => 4-Phospho-L-aspartate. ATP + L-Aspartate <=> ADP + 4-Phospho-L-aspartate (R00480, EC 2.7.2.4). Catalysed by aspartate kinase: DBW_1237.
2) 4-Phospho-L-aspartate => L-Aspartate 4-semialdehyde. L-Aspartate 4-semialdehyde + Orthophosphate + NADP+ <=> 4-Phospho-L-aspartate + NADPH + H+ (R02291, EC 1.2.1.11). Catalysed by aspartate-semialdehyde dehydrogenase: DBW_2186.
3) L-Aspartate 4-semialdehyde => (2S,4S)-4-Hydroxy-2,3,4,5-tetrahydrodipicolinate. L-Aspartate 4-semialdehyde + Pyruvate <=> (2S,4S)-4-Hydroxy-2,3,4,5-tetrahydrodipicolinate + H2O (R10147, EC 4.3.3.7). Catalysed by 4-hydroxy-tetrahydrodipicolinate synthase: DBW_0903.
4) (2S,4S)-4-Hydroxy-2,3,4,5-tetrahydrodipicolinate => 2,3,4,5-Tetrahydrodipicolinate. 2,3,4,5-Tetrahydrodipicolinate + NAD+ + H2O <=> (2S,4S)-4-Hydroxy-2,3,4,5-tetrahydrodipicolinate + NADH + H+ (R04198, EC 1.17.1.8). Catalysed by 4-hydroxy-tetrahydrodipicolinate reductase: DBW_0902. Alternatively: 2,3,4,5-Tetrahydrodipicolinate + NADP+ + H2O <=> (2S,4S)-4-Hydroxy-2,3,4,5-tetrahydrodipicolinate + NADPH + H+ (R04199, EC 1.17.1.8). Catalysed by 4-hydroxy-tetrahydrodipicolinate reductase: DBW_0902.
5) 2,3,4,5-Tetrahydrodipicolinate <=> LL-2,6-Diaminoheptanedioate. LL-2,6-Diaminoheptanedioate + 2-Oxoglutarate <=> 2,3,4,5-Tetrahydrodipicolinate + L-Glutamate + H2O (R07613, EC 2.6.1.83). Catalysed by LL-diaminopimelate aminotransferase: DBW_0901.
6) LL-2,6-Diaminoheptanedioate <=> meso-2,6-Diaminoheptanedioate (R02735, EC 5.1.1.7). Catalysed by diaminopimelate epimerase: DBW_3499.
7) meso-2,6-Diaminoheptanedioate => L-Lysine. meso-2,6-Diaminoheptanedioate <=> L-Lysine + CO2 (R00451, EC 4.1.1.20). Catalysed by diaminopimelate decarboxylase: DBW_3151.

Further reactions
  N-Succinyl-2-L-amino-6-oxoheptanedioate <=> N-Succinyl-LL-2,6-diaminoheptanedioate. N-Succinyl-LL-2,6-diaminoheptanedioate + 2-Oxoglutarate <=> N-Succinyl-2-L-amino-6-oxoheptanedioate + L-Glutamate (R04475, EC 2.6.1.17). Catalysed by acetylornithine/N-succinyldiaminopimelate aminotransferase: DBW_0912.
  meso-2,6-Diaminoheptanedioate => UDP-N-acetylmuramoyl-L-alanyl-gamma-D-glutamyl-meso-2,6-diaminopimelate. ATP + UDP-N-acetylmuramoyl-L-alanyl-D-glutamate + meso-2,6-Diaminoheptanedioate <=> ADP + Orthophosphate + UDP-N-acetylmuramoyl-L-alanyl-gamma-D-glutamyl-meso-2,6-diaminopimelate (R02788, EC 6.3.2.13). Catalysed by UDP-N-acetylmuramoyl-L-alanyl-D-glutamate--2,6-diaminopimelate ligase: DBW_2805.
  UDP-N-acetylmuramoyl-L-alanyl-gamma-D-glutamyl-meso-2,6-diaminopimelate => UDP-N-acetylmuramoyl-L-alanyl-D-glutamyl-6-carboxy-L-lysyl-D-alanyl-D-alanine. ATP + UDP-N-acetylmuramoyl-L-alanyl-gamma-D-glutamyl-meso-2,6-diaminopimelate + D-Alanyl-D-alanine <=> ADP + Orthophosphate + UDP-N-acetylmuramoyl-L-alanyl-D-glutamyl-6-carboxy-L-lysyl-D-alanyl-D-alanine (R04617, EC 6.3.2.10). Catalysed by UDP-N-acetylmuramoyl-tripeptide--D-alanyl-D-alanine ligase: DBW_2804.
  L-Homoserine <=> L-Aspartate 4-semialdehyde. L-Homoserine + NAD+ <=> L-Aspartate 4-semialdehyde + NADH + H+ (R01773, EC 1.1.1.3). Catalysed by homoserine dehydrogenase: DBW_1833.
  L-Homoserine <=> L-Aspartate 4-semialdehyde. L-Homoserine + NADP+ <=> L-Aspartate 4-semialdehyde + NADPH + H+ (R01775, EC 1.1.1.3). Catalysed by homoserine dehydrogenase: DBW_1833.

Modules complete in this genome
  Lysine biosynthesis, DAP aminotransferase pathway, aspartate => lysine (M00527)
